# Riboflavin metabolism - Flavobacterium panici
KEGG pathway fpb00740
Organism: Flavobacterium panici (Prokaryotes > Bacteria > Bacteroidota > Flavobacterium)
Genes are placed on KEGG's reference pathway by orthology. The organism may not use every step.
Class: Metabolism > Metabolism of cofactors and vitamins

Riboflavin biosynthesis, plants and bacteria, GTP => riboflavin/FMN/FAD (module M00125, partly present)
1) GTP => 2,5-Diamino-6-(5-phospho-D-ribosylamino)pyrimidin-4(3H)-one. GTP + 4 H2O <=> Formate + 2,5-Diamino-6-(5-phospho-D-ribosylamino)pyrimidin-4(3H)-one + 2 Orthophosphate (R00425, EC 3.5.4.25). Catalysed by 3,4-dihydroxy 2-butanone 4-phosphate synthase / GTP cyclohydrolase II: ribB (NLJ00_11425).
2) 2,5-Diamino-6-(5-phospho-D-ribosylamino)pyrimidin-4(3H)-one => 5-Amino-6-(5'-phosphoribosylamino)uracil. 2,5-Diamino-6-(5-phospho-D-ribosylamino)pyrimidin-4(3H)-one + H2O <=> 5-Amino-6-(5'-phosphoribosylamino)uracil + Ammonia (R03459, EC 3.5.4.26). Catalysed by diaminohydroxyphosphoribosylaminopyrimidine deaminase / 5-amino-6-(5-phosphoribosylamino)uracil reductase: ribD (NLJ00_25005).
3) 5-Amino-6-(5'-phosphoribosylamino)uracil => 5-Amino-6-(5'-phospho-D-ribitylamino)uracil. 5-Amino-6-(5'-phospho-D-ribitylamino)uracil + NADP+ <=> 5-Amino-6-(5'-phosphoribosylamino)uracil + NADPH + H+ (R03458, EC 1.1.1.193). Catalysed by diaminohydroxyphosphoribosylaminopyrimidine deaminase / 5-amino-6-(5-phosphoribosylamino)uracil reductase: ribD.
4) 5-Amino-6-(5'-phospho-D-ribitylamino)uracil => 5-Amino-6-(1-D-ribitylamino)uracil. Reaction R07280. No gene is listed for this step.
5) New starting compound: D-Ribulose 5-phosphate => L-3,4-Dihydroxybutan-2-one 4-phosphate. D-Ribulose 5-phosphate <=> L-3,4-Dihydroxybutan-2-one 4-phosphate + Formate (R07281, EC 4.1.99.12). Catalysed by 3,4-dihydroxy 2-butanone 4-phosphate synthase / GTP cyclohydrolase II: ribB.
6) 5-Amino-6-(1-D-ribitylamino)uracil + L-3,4-Dihydroxybutan-2-one 4-phosphate => 6,7-Dimethyl-8-(D-ribityl)lumazine. 5-Amino-6-(1-D-ribitylamino)uracil + L-3,4-Dihydroxybutan-2-one 4-phosphate <=> 6,7-Dimethyl-8-(D-ribityl)lumazine + 2 H2O + Orthophosphate (R04457, EC 2.5.1.78). Catalysed by 6,7-dimethyl-8-ribityllumazine synthase: ribH (NLJ00_01360).
7) 6,7-Dimethyl-8-(D-ribityl)lumazine => Riboflavin. 2 6,7-Dimethyl-8-(D-ribityl)lumazine <=> Riboflavin + 5-Amino-6-(1-D-ribitylamino)uracil (R00066, EC 2.5.1.9). Catalysed by riboflavin synthase: NLJ00_03555.
8) Riboflavin => FMN. ATP + Riboflavin <=> ADP + FMN (R00549, EC 2.7.1.26). Catalysed by riboflavin kinase / FMN adenylyltransferase: NLJ00_04345.
9) FMN => FAD. ATP + FMN <=> Diphosphate + FAD (R00161, EC 2.7.7.2). Catalysed by riboflavin kinase / FMN adenylyltransferase: NLJ00_04345.
